L-histidine biosynthesis in Minicystis rosea
Subsystem of Minicystis-rosea (paromita98/RECONSTRUCTION-OF-GENOME-SCALE-METABOLIC-MODEL), a genome-scale metabolic model of Minicystis rosea. It holds 11 reactions and 5 genes.

1. 1-(5-phospho-D-ribosyl)-ATP:diphosphate phospho-alpha-D-ribosyl-transferase (rxn00789_c0), EC 2.4.2.17
   ATP + PRPP => H+ + PPi + Phosphoribosyl-ATP  (cytosol)

2. Phosphoribosyl-ATP pyrophosphohydrolase (rxn02834_c0), EC 3.6.1.31
   H2O + Phosphoribosyl-ATP => 2 H+ + PPi + Phosphoribosyl-AMP  (cytosol)

3. 1-(5-phospho-D-ribosyl)-AMP 1,6-hydrolase (rxn02835_c0), EC 3.5.4.19
   H2O + Phosphoribosyl-AMP <=> phosphoribosylformiminoaicar-phosphate  (cytosol)

4. N-(5'-Phospho-D-ribosylformimino)-5-amino-1- (5''-phospho-D-ribosyl)-4-imidazolecarboxamide ketol-isomerase (rxn03175_c0), EC 5.3.1.16
   H+ + phosphoribosylformiminoaicar-phosphate <=> phosphoribulosylformimino-AICAR-phosphate  (cytosol)
   Genes: NZ_CP016211_1_720346_721062

5. Imidazole-glycerol-3-phosphate synthase (rxn03135_c0), EC 4.3.2.10
   2 H+ + L-Glutamate + D-erythro-imidazol-glycerol-phosphate + AICAR <=> L-Glutamine + phosphoribulosylformimino-AICAR-phosphate  (cytosol)
   Genes: NZ_CP016211_1_14307104_14306349

6. L-Histidinol-phosphate phosphohydrolase (rxn02160_c0), EC 3.1.3.15
   H2O + L-histidinol-phosphate => Phosphate + L-Histidinol  (cytosol)
   Genes: NZ_CP016211_1_8686856_8687593

7. L-Histidinol:NAD+ oxidoreductase (rxn00859_c0), EC 1.1.1.23
   H2O + 2 NAD + L-Histidinol => 3 H+ + 2 NADH + L-Histidine  (cytosol)
   Genes: NZ_CP016211_1_6575256_6574033

8. L-Histidinol:NAD+ oxidoreductase (rxn02159_c0), EC 1.1.1.23
   NAD + L-Histidinol <=> H+ + NADH + L-Histidinal  (cytosol)
   Genes: NZ_CP016211_1_6575256_6574033

9. L-Histidinal:NAD+ oxidoreductase (rxn00863_c0), EC 1.1.1.23
   H2O + NAD + L-Histidinal => 2 H+ + NADH + L-Histidine  (cytosol)
   Genes: NZ_CP016211_1_6575256_6574033

10. 5-Amino-2-oxopentanoate:2-oxoglutarate aminotransferase (rxn02320_c0), EC 2.6.1.9
   2-Oxoglutarate + L-histidinol-phosphate <=> L-Glutamate + imidazole acetol-phosphate  (cytosol)

11. D-erythro-1-(Imidazol-4-yl)glycerol 3-phosphate hydro-lyase (rxn02473_c0), EC 4.2.1.19
   D-erythro-imidazol-glycerol-phosphate => H2O + imidazole acetol-phosphate  (cytosol)
   Genes: NZ_CP016211_1_748587_748000

Genes: NZ_CP016211_1_6575256_6574033, NZ_CP016211_1_8686856_8687593, NZ_CP016211_1_748587_748000, NZ_CP016211_1_14307104_14306349, NZ_CP016211_1_720346_721062